33028.46 (emmamglass/ProbioticsAndWomensHealth): Glycine, serine and threonine metabolism
Organism: Staphylococcus saccharolyticus
28 reactions and 42 genes.
The model file names no subsystems; reactions are grouped by the subsystem or pathway that their identifiers have in BiGG, VMH, KEGG or MetaCyc, so a group may be only a fragment of its pathway.
The model names genes by KEGG entries, such as nha:Nham_2804. These are probably homologs, not this organism's own genes.

1. Glycine Transaminase (rxn35212_c), EC 2.6.1.4, 2.6.1.44
   Glyoxalate + L-Glutamate <-> 2-Oxoglutarate + Glycine  (cytosol)
   Genes: nha:Nham_2804 or psin:CAK95_09735

2. Serine--Glyoxylate Aminotransferase (rxn33134_c), EC 2.6.1.45
   L-Serine + Glyoxalate <-> Hydroxypyruvate + Glycine  (cytosol)
   Genes: nha:Nham_2804 or psin:CAK95_09735

3. Acetyl-Coa:Glycine C-Acetyltransferase (rxn35211_c), EC 2.3.1.29
   Acetyl-CoA + Glycine <-> L-2-Amino-acetoacetate + CoA  (cytosol)
   Genes: sau:SA0508 or sdo:SD1155_05505 or scap:AYP1020_2298

4. L-Threonine:NAD+ oxidoreductase (rxn33043_c), EC 1.1.1.103
   NAD + L-Threonine <-> NADH + H+ + L-2-Amino-acetoacetate  (cytosol)
   Genes: fop:FNB79_14875 or spib:G8759_17270

5. Glycine-Cleavage Complex (Lipoylprotein), Mitochondrial (rxn30384_c), EC 1.4.4.2
   Glycine + H+ + Lipoylprotein <-> CO2 + S-Aminomethyldihydrolipoylprotein  (cytosol)
   Genes: scar:DWB96_06635 or scar:DWB96_06640

6. S-Aminomethyldihydrolipoylprotein:(6S)-Tetrahydrofolate Aminomethyltransferase (Ammonia-Forming) (rxn06600_c), EC 2.1.2.10
   S-Aminomethyldihydrolipoylprotein + Tetrahydrofolate <-> Dihydrolipolprotein + NH3 + 5-10-Methylenetetrahydrofolate  (cytosol)
   Genes: scar:DWB96_06630

7. 5,10-Methylenetetrahydrofolate:glycine hydroxymethyltransferase (rxn38130_c), EC 2.1.2.1
   L-Serine + Tetrahydrofolate <-> H2O + Glycine + 5-10-Methylenetetrahydrofolate  (cytosol)
   Genes: scap:AYP1020_1299

8. Rxn0-5234.M.Chlamyexp.L-Allo-Threonine (rxn38981_c), EC 4.1.2.48, 4.1.2.49, 4.1.2.5
   L-Allothreonine <-> Glycine + Acetaldehyde  (cytosol)
   Genes: ser:SERP0883

9. Threonine Aldolase (rxn35214_c), EC 4.1.2.5
   L-Threonine <-> Glycine + Acetaldehyde  (cytosol)
   Genes: ser:SERP0883

10. dihydrolipoylprotein:NAD+ oxidoreductase (rxn30386_c), EC 1.8.1.4
   NAD + Dihydrolipolprotein <-> Lipoylprotein + NADH + H+  (cytosol)
   Genes: scar:DWB96_06740 or sepp:SEB_00177 or cbar:PATL70BA_2412 or ser:SERP0683 or shom:EGX58_05010

11. Serine--Pyruvate Aminotransferase (rxn33642_c), EC 2.6.1.51
   Pyruvate + L-Serine <-> L-Alanine + Hydroxypyruvate  (cytosol)
   Genes: nha:Nham_2804 or psin:CAK95_09735

12. D-Glycerate Dehydrogenase (rxn27943_c), EC 1.1.1.26, 1.1.1.29, 1.1.1.81
   NAD + Glycerate <-> NADH + H+ + Hydroxypyruvate  (cytosol)
   Genes: scar:DWB96_09930 or scap:AYP1020_1481 or bpf:BpOF4_16080

13. D-Glycerate Dehydrogenase (rxn38885_c), EC 1.1.1.79, 1.1.1.81
   NADP + Glycerate <-> NADPH + H+ + Hydroxypyruvate  (cytosol)
   Genes: bpf:BpOF4_16080

14. L-Serine Ammonia-Lyase (rxn32961_c), EC 4.2.1.13, 4.3.1.17, 4.3.1.19
   L-Serine -> NH3 + Pyruvate  (cytosol)
   Genes: sau:SA1866 or ser:SERP1673 or scar:DWB96_04360 or ser:SERP2094 or scar:DWB96_02195 or ssif:AL483_11395

15. Tryptophan Synthase (rxn33994_c), EC 4.2.1.20
   L-Serine + Indoleglycerol phosphate <-> H2O + L-Tryptophan + Glyceraldehyde3-phosphate  (cytosol)
   Genes: sca:SCA_1017 or ser:SERP0942

16. Cystathionine gamma-lyase (rxn33507_c), EC 4.4.1.1
   Cystathionine + H2O -> NH3 + L-Cysteine + 2-Oxobutyrate  (cytosol)
   Genes: ser:SERP0095 or sha:SH2548 or scap:AYP1020_2183

17. Phosphoglycerate Dehydrogenase (rxn31801_c), EC 1.1.1.95
   NAD + 3-Phosphoglycerate <-> 3-Phosphonooxypyruvate + NADH + H+  (cytosol)
   Genes: scap:AYP1020_1003 or ser:SERP1288

18. Betaine-Aldehyde Dehydrogenase (rxn27728_c), EC 1.2.1.8
   Betaine aldehyde + H2O + NAD <-> BET + NADH + 2 H+  (cytosol)
   Genes: ser:SERP2177

19. P-Cumic Alcohol:Nadp+ Oxidoreductase (rxn33145_c), EC 1.2.1.8
   H2O + NADP + Betaine aldehyde <-> NADPH + 2 H+ + BET  (cytosol)
   Genes: ser:SERP2177

20. Creatine amidinohydrolase (rxn01142_c), EC 3.5.3.3
   Creatine + H2O -> Urea + Sarcosine  (cytosol)
   Genes: mamo:A6B35_32655

21. Aspartate Kinase (rxn27724_c), EC 2.7.2.4
   ATP + L-Aspartate <-> ADP + 4-Phospho-L-aspartate  (cytosol)
   Genes: scap:AYP1020_0635

22. Aspartate-Semialdehyde Dehydrogenase (rxn33374_c), EC 1.2.1.11
   4-Phospho-L-aspartate + NADPH + H+ <-> L-Aspartate4-semialdehyde + NADP + Phosphate  (cytosol)
   Genes: scap:AYP1020_0702 or kci:CKCE_0405

23. Homoserine Dehydrogenase (rxn27933_c), EC 1.1.1.3
   NAD + L-Homoserine <-> NADH + H+ + L-Aspartate4-semialdehyde  (cytosol)
   Genes: scar:DWB96_07730

24. Homoserine Dehydrogenase (rxn27932_c), EC 1.1.1.3
   NADP + L-Homoserine <-> NADPH + H+ + L-Aspartate4-semialdehyde  (cytosol)
   Genes: scar:DWB96_07730

25. R09800 (rxn16641_c), EC 3.5.4.44
   Ectoine + H2O <-> (2S)-2-acetamido-4-aminobutanoate  (cytosol)
   Genes: bco:Bcell_3360

26. ATP:L-homoserine O-phosphotransferase (rxn38153_c), EC 2.7.1.39
   ATP + L-Homoserine -> ADP + H+ + O-Phospho-L-homoserine  (cytosol)
   Genes: scap:AYP1020_0638

27. O-Phospho-L-homoserine phospho-lyase (adding water) (rxn31088_c), EC 4.2.3.1, 4.2.99.2
   O-Phospho-L-homoserine + H2O -> Phosphate + L-Threonine  (cytosol)
   Genes: sep:SE1010

28. L-serine dehydratase (rxn30143_c), EC 4.3.1.19
   L-Threonine -> 2-Oxobutyrate + NH3  (cytosol)
   Genes: sau:SA1866 or ser:SERP1673 or scar:DWB96_04360 or ssif:AL483_11395

Genes: nha:Nham_2804, psin:CAK95_09735, sau:SA1866, ser:SERP1673, scar:DWB96_04360, ssif:AL483_11395, ser:SERP2094, scar:DWB96_02195, sca:SCA_1017, ser:SERP0942, ser:SERP0095, sha:SH2548, scap:AYP1020_2183, sau:SA0508, sdo:SD1155_05505, scap:AYP1020_2298, scar:DWB96_06630, scap:AYP1020_1003, ser:SERP1288, scar:DWB96_06740, sepp:SEB_00177, cbar:PATL70BA_2412, ser:SERP0683, shom:EGX58_05010, ser:SERP2177, sep:SE1010, scar:DWB96_09930, scap:AYP1020_1481, bpf:BpOF4_16080, scar:DWB96_06635, scar:DWB96_06640, mamo:A6B35_32655, scap:AYP1020_0702, kci:CKCE_0405, ser:SERP0883, scap:AYP1020_1299, scap:AYP1020_0635, fop:FNB79_14875, spib:G8759_17270, bco:Bcell_3360, scap:AYP1020_0638, scar:DWB96_07730